A KEGG organism pathway
Organism: Trichosurus vulpecula (common brushtail) (Eukaryotes > Animals > Mammals > other Metatheria)
The steps and any description are KEGG's general ones. This genome's genes are matched to them by orthology.

## Interactions and regulation (reference wiring, genes placed by orthology)
* Key: -> activation, -| inhibition, => induced expression, =| repressed expression, --- binding, -+- dissociation, ..> indirect effect, -/- lost interaction, ... state change.
* CRB2/CRB1 --- CRB2/CRB1
* 118841911 [CDH1] --- 118841911 [CDH1]
* PARD3 --- PARD6A/PARD6B/PARD6G
* PARD6A/PARD6B/PARD6G --- PRKCZ/PRKCI
* PATJ --- PALS1
* PALS1 --- AMOT
* AMOT --- YAP1/WWTR1
* AJUBA/WTIP/LIMD1 -| SAV1; LATS2/LATS1
* LATS2/LATS1 -| YAP1/WWTR1 (phosphorylation)
* the complex of LLGL1/LLGL2 + SCRIB + DLG1 group (DLG1, DLG4, DLG5, 118835785 [DLG2]) -| YAP1/WWTR1 (indirect effect)
* the complex of WWC1 + NF2/118858031 [NF2] + FRMD1/FRMD6 -> STK3 (indirect effect)
* STK3 -> LATS2/LATS1; MOB1A/MOB1B (phosphorylation)
* BTRC/FBXW11 -| YAP1/WWTR1
* CSNK1D/CSNK1E -| YAP1/WWTR1
* the complex of YAP1/WWTR1 + TP73 => BBC3
* the complex of YAP1/WWTR1 + TEAD4 group (TEAD4, TEAD1, TEAD3, 118840707 [TEAD]) => CCN2; GLI2
* TGFB1/TGFB2/TGFB3 -> TGFBR1/TGFBR2
* TGFBR1/TGFBR2 -> SMAD2/SMAD3 (phosphorylation)
* SMAD2/SMAD3 -> BMPR1A/BMPR1B/BMPR2; SMAD1 (phosphorylation)
* SMAD2/SMAD3 --- SMAD4/118831683 [SMAD4]
* BMPR1A/BMPR1B/BMPR2 -> SMAD1 (phosphorylation)
* SMAD1 --- SMAD4/118831683 [SMAD4]
* YAP1 -| TGFBR1/TGFBR2; SMAD2/SMAD3
* RASSF6 -| STK3
* RASSF1 -> STK3
* PPP2CA group (PPP2CA, PPP2CB, PPP2R1B, PPP2R1A, PPP2R2D, PPP2R2A, PPP2R2B, PPP2R2C, 118853918 [PPP2C]) -| STK3 (dephosphorylation)
* PPP2CA group -> YAP1/WWTR1 (dephosphorylation)
* the complex of PPP1CB group (PPP1CB, PPP1CA, PPP1CC, 118847782 [PPP1C]) + TP53BP2 -> YAP1/WWTR1 (dephosphorylation)
* YAP1/WWTR1 => AREG; AFP; ITGB2; FGF1
* the complex of SMAD4/118831683 [SMAD4] + YAP1/WWTR1 + SMAD2/SMAD3 => SERPINE1; CCN2
* BMP2 group (BMP2, BMP4, BMP5, BMP6, BMP7, BMP8A, GDF5, GDF6, GDF7, AMH, 118829548 [BMP2]) -> BMPR1A/BMPR1B/BMPR2
* WNT1 group (WNT1, WNT2, WNT2B, WNT4, WNT5A, WNT5B, WNT6, WNT7A, WNT7B, WNT9A, WNT9B, WNT10A, WNT10B, WNT11, WNT16) -> FZD7 group (FZD7, FZD1, FZD2, FZD3, FZD4, FZD5, FZD8, FZD6, FZD10, FZD9)
* FZD7 group -> DVL1/DVL3/DVL2
* the complex of CSNK1D/CSNK1E + DVL1/DVL3/DVL2 -| GSK3B
* GSK3B -| the complex of CTNNB1 + APC2/APC + AXIN1/AXIN2 (phosphorylation)
* the complex of WWTR1 + YWHAB group (YWHAB, YWHAZ, YWHAE, YWHAH, YWHAG, 118828305 [YWHAG_H]) -| CSNK1D/CSNK1E
* CTNNB1 -> TCF7 group (TCF7, TCF7L1, TCF7L2, LEF1)
* the complex of SMAD1 + SMAD4/118831683 [SMAD4] + YAP1 => ID1; ID2
* the complex of TCF7 group + TEAD4 group + YAP1 => AXIN1/AXIN2; NKD2/NKD1; MYC; CCND1/CCND2/CCND3; SOX2; SNAI2
* 118838371 [ACTB_G1] -> STK3 (indirect effect)
* CTNNA3/CTNNA1 -> YWHAB group
* YWHAB group --- YAP1/WWTR1

## Genes
* WNT2 (118851717): wingless-type MMTV integration site family, member 2 [K00182]
* WNT2B (118856739): wingless-type MMTV integration site family, member 2 [K00182]
* WNT4 (118835426): wingless-type MMTV integration site family, member 4 [K00408]
* WNT5A (118831581): wingless-type MMTV integration site family, member 5 [K00444]
* WNT5B (118852083): wingless-type MMTV integration site family, member 5 [K00444]
* WNT6 (118845462): wingless-type MMTV integration site family, member 6 [K00445]
* WNT7A (118831618): wingless-type MMTV integration site family, member 7 [K00572]
* WNT7B (118849996): wingless-type MMTV integration site family, member 7 [K00572]
* WNT9A (118830715): wingless-type MMTV integration site family, member 9 [K01064]
* WNT9B (118849202): wingless-type MMTV integration site family, member 9 [K01064]
* WNT10A (118849183): wingless-type MMTV integration site family, member 10 [K01357]
* WNT10B (118851886): wingless-type MMTV integration site family, member 10 [K01357]
* WNT11 (118839703): wingless-type MMTV integration site family, member 11 [K01384]
* WNT16 (118852247): wingless-type MMTV integration site family, member 16 [K01558]
* APC2 (118827958): (RefSeq) adenomatous polyposis coli protein 2 [K02085]
* APC (118833594): (RefSeq) adenomatous polyposis coli protein [K02085]
* CTNNB1 (118850041): catenin beta 1 [K02105]
* AXIN1 (118831051): (RefSeq) axin-1 isoform X1 [K02157]
* FZD2 (118845521): frizzled 2 [K02235]
* FZD3 (118844306): frizzled 3 [K02329]
* DVL1 (118837868): segment polarity protein dishevelled [K02353]
* DVL3 (118856598): segment polarity protein dishevelled [K02353]
* DVL2 (118858288): segment polarity protein dishevelled [K02353]
* FZD4 (118839680): frizzled 4 [K02354]
* FZD5 (118849067): frizzled 5/8 [K02375]
* FZD8 (118851959): frizzled 5/8 [K02375]
* FZD6 (118834371): frizzled 6 [K02376]
* FZD7 (118848414): frizzled 1/7 [K02432]
* FZD1 (118851931): frizzled 1/7 [K02432]
* TCF7 (118841366): transcription factor 7 [K02620]
* FZD10 (118834477): frizzled 9/10 [K02842]
* FZD9 (118857315): frizzled 9/10 [K02842]
* GSK3B (118838833): glycogen synthase kinase 3 beta [K03083; EC 2.7.11.26]
* WNT1 (118849719): wingless-type MMTV integration site family, member 1 [K03209]
* NKD2 (118834199): naked cuticle [K03213]
* NKD1 (118841053): naked cuticle [K03213]
* BTRC (118828271): F-box and WD-40 domain protein 1/11 [K03362]
* FBXW11 (118843006): F-box and WD-40 domain protein 1/11 [K03362]
* PPP2R1B (118837915): (RefSeq) serine/threonine-protein phosphatase 2A 65 kDa regulatory subunit A beta isoform isoform X1 [K03456]
* PPP2R1A (118838702): (RefSeq) serine/threonine-protein phosphatase 2A 65 kDa regulatory subunit A alpha isoform [K03456]
* SERPINE1 (118855922): plasminogen activator inhibitor 1 [K03982]
* PARD3 (118851823): (RefSeq) partitioning defective 3 homolog isoform X1 [K04237]
* PPP2R2D (118828850): (RefSeq) serine/threonine-protein phosphatase 2A 55 kDa regulatory subunit B delta isoform isoform X1 [K04354]
* PPP2R2A (118843077): (RefSeq) serine/threonine-protein phosphatase 2A 55 kDa regulatory subunit B alpha isoform [K04354]
* PPP2R2B (118844327): (RefSeq) serine/threonine-protein phosphatase 2A 55 kDa regulatory subunit B beta isoform [K04354]
* PPP2R2C (118853424): (RefSeq) protein phosphatase 2, regulatory subunit B, gamma isoform X1 [K04354]
* MYC (118847548): Myc proto-oncogene protein [K04377]
* PPP2CA (118841913): (RefSeq) serine/threonine-protein phosphatase 2A catalytic subunit alpha isoform [K04382; EC 3.1.3.16]
* PPP2CB (118853145): (RefSeq) serine/threonine-protein phosphatase 2A catalytic subunit beta isoform [K04382; EC 3.1.3.16]
* 118853918: serine/threonine-protein phosphatase 2A catalytic subunit beta isoform-like [K04382; EC 3.1.3.16]
* AXIN2 (118848615): axin 2 [K04385]
* TGFBR2 (118850354): TGF-beta receptor type-2 isoform X1 [K04388; EC 2.7.11.30]
* STK3 (118848351): serine/threonine kinase 3 [K04412]
* TCF7L1 (118844387): transcription factor 7-like 1 [K04490]
* TCF7L2 (118828293): transcription factor 7-like 2 [K04491]
* LEF1 (118855312): lymphoid enhancer-binding factor 1 [K04492]
* SMAD2 (118847735): mothers against decapentaplegic homolog 2 [K04500]
* 118831683: mothers against decapentaplegic homolog 4 [K04501]
* SMAD4 (118853504): mothers against decapentaplegic homolog 4 [K04501]
* CCND1 (118852949): G1/S-specific cyclin-D1 [K04503]
* BMP4 (118840791): bone morphogenetic protein 4 isoform X1 [K04662]
* BMP5 (118858729): bone morphogenetic protein 5 [K04663]
* GDF5 (118844611): growth/differentiation factor 5 [K04664]
* AMH (118843481): muellerian-inhibiting factor [K04665]
* BMPR2 (118846513): bone morphogenetic protein receptor type-2 isoform X1 [K04671; EC 2.7.11.30]
* BMPR1A (118829371): bone morphogenetic protein receptor type-1A [K04673; EC 2.7.11.30]
* TGFBR1 (118830837): TGF-beta receptor type-1 [K04674; EC 2.7.11.30]
* SMAD1 (118854381): mothers against decapentaplegic homolog 1 [K04676]
* ID1 (118843354): DNA-binding protein inhibitor ID1 [K04680]
* 118841911: cadherin 1, type 1, E-cadherin [K05689]
* CTNNA3 (118828125): catenin alpha [K05691]
* CTNNA1 (118843974): catenin alpha [K05691]
* 118838371: actin, cytoplasmic 2-like [K05692]
* SNAI2 (118834885): snail 2 [K05706]
* PRKCI (118847873): atypical protein kinase C iota type [K06069; EC 2.7.11.13]
* PALS1 (118828278): MAGUK p55 subfamily member 5 [K06091]
* PATJ (118845999): InaD-like protein [K06092]
* PARD6A (118844249): partitioning defective protein 6 [K06093]
* PARD6B (118844328): partitioning defective protein 6 [K06093]
* PARD6G (118856546): partitioning defective protein 6 [K06093]
* LLGL1 (118832514): lethal(2) giant larvae protein [K06094]
* LLGL2 (118847771): lethal(2) giant larvae protein [K06094]
* PPP1CB (118841873): (RefSeq) serine/threonine-protein phosphatase PP1-beta catalytic subunit [K06269; EC 3.1.3.16]
* 118847782: LOW QUALITY PROTEIN: serine/threonine-protein phosphatase PP1-alpha catalytic subunit-like [K06269; EC 3.1.3.16]
* PPP1CA (118853840): (RefSeq) serine/threonine-protein phosphatase PP1-alpha catalytic subunit [K06269; EC 3.1.3.16]
* PPP1CC (118858749): (RefSeq) serine/threonine-protein phosphatase PP1-gamma catalytic subunit [K06269; EC 3.1.3.16]
* ITGB2 (118856975): integrin beta 2 [K06464]
* YWHAE (118856938): 14-3-3 protein epsilon [K06630]
* MOB1A (118843302): MOB kinase activator 1 [K06685]
* MOB1B (118853149): MOB kinase activator 1 [K06685]
* CCN2 (118858498): connective tissue growth factor (insulin-like growth factor-binding protein 8) [K06827]
* LATS2 (118838042): serine/threonine-protein kinase LATS1/2 [K08791; EC 2.7.11.1]
* LATS1 (118856489): serine/threonine-protein kinase LATS1/2 [K08791; EC 2.7.11.1]
* CSNK1D (118845810): casein kinase 1, delta [K08959; EC 2.7.11.1]
* CSNK1E (118850619): casein kinase 1, epsilon [K08960; EC 2.7.11.1]
* 118840707: transcriptional enhancer factor [K09448]
* TEAD4 (118850611): transcriptional enhancer factor [K09448]
* TEAD1 (118853128): transcriptional enhancer factor [K09448]
* TEAD3 (118858230): transcriptional enhancer factor [K09448]
* AREG (118852868): amphiregulin [K09782]
* RASSF1 (118831369): Ras association domain-containing protein 1 [K09850]
* RASSF6 (118852594): Ras association domain-containing protein 6 [K09854]
* BBC3 (118839422): Bcl-2-binding component 3 [K10132]
* TP73 (118838336): tumor protein p73 [K10148]
* CCND2 (118851637): G1/S-specific cyclin-D2 [K10151]
* CCND3 (118856206): G1/S-specific cyclin-D3 [K10152]
* DLG4 (118856747): discs large protein 4 [K11828]
* 118835785: disks large homolog 2 isoform X1 [K12075]
* DLG1 (118846114): disks large protein 1 [K12076]
* TGFB1 (118838177): transforming growth factor beta-1 proprotein [K13375]
* TGFB2 (118847514): transforming growth factor beta-2 proprotein [K13376]
* TGFB3 (118828064): transforming growth factor beta-3 proprotein [K13377]
* BMPR1B (118853846): bone morphogenetic protein receptor type-1B [K13578; EC 2.7.11.30]
* AFP (118852573): alpha-fetoprotein [K16144]
* SCRIB (118848077): protein scribble [K16175]
* YWHAB (118843043): 14-3-3 protein beta/alpha [K16197]
* YWHAZ (118846933): LOW QUALITY PROTEIN: 14-3-3 protein zeta/delta [K16197]
* 118828305: 14-3-3 protein eta-like [K16198]
* YWHAH (118834771): (RefSeq) 14-3-3 protein eta [K16198]
* YWHAG (118856918): (RefSeq) 14-3-3 protein gamma [K16198]
* BMP6 (118834749): bone morphogenetic protein 6 [K16620]
* BMP7 (118843802): bone morphogenetic protein 7 isoform X1 [K16621]
* BMP8A (118838871): bone morphogenetic protein 8A [K16622]
* CRB2 (118842213): protein crumbs [K16681]
* CRB1 (118846795): protein crumbs [K16681]
* AJUBA (118828865): LIM domain-containing protein [K16682]
* WTIP (118844628): LIM domain-containing protein [K16682]
* LIMD1 (118850411): LIM domain-containing protein [K16682]
* NF2 (118845688): merlin [K16684]
* 118858031: merlin [K16684]
* WWC1 (118845077): protein KIBRA [K16685]
* SAV1 (118830081): scaffold protein salvador [K16686]
* YAP1 (118837842): transcriptional coactivator YAP1 [K16687]
* SOX2 (118848128): transcription factor SOX2 (SOX group B) [K16796]
* GLI2 (118838436): zinc finger protein GLI2 [K16798]
* AMOT (118832963): angiomotin [K16819]
* WWTR1 (118847411): WW domain-containing transcription regulator protein 1 [K16820]
* FRMD1 (118857182): FERM domain-containing protein 1 [K16821]
* FRMD6 (118844506): FERM domain-containing protein 6 [K16822]
* TP53BP2 (118847511): (RefSeq) apoptosis-stimulating of p53 protein 2 isoform X1 [K16823]
* ID2 (118844676): DNA-binding protein inhibitor ID2 [K17693]
* FGF1 (118841727): fibroblast growth factor 1 [K18496]
* PRKCZ (118837708): atypical protein kinase C zeta type [K18952; EC 2.7.11.13]
* GDF6 (118837437): LOW QUALITY PROTEIN: growth/differentiation factor 6 [K20012]
* GDF7 (118845013): growth/differentiation factor 7 [K20013]
* 118829548: bone morphogenetic protein 2 [K21283]
* BMP2 (118844876): bone morphogenetic protein 2 [K21283]
* SMAD3 (118830096): mothers against decapentaplegic homolog 3 [K23605]
* DLG5 (118828615): discs large protein 5 [K24050]

This pathway is Hippo signaling pathway - Trichosurus vulpecula (common brushtail).
KEGG pathway tvp04390
Class: Environmental Information Processing > Signal transduction

Hippo signaling is an evolutionarily conserved signaling pathway that controls organ size from flies to humans. In humans and mice, the pathway consists of the MST1 and MST2 kinases, their cofactor Salvador and LATS1 and LATS2. In response to high cell densities, activated LATS1/2 phosphorylates the transcriptional coactivators YAP and TAZ, promoting its cytoplasmic localization, leading to cell apoptosis and restricting organ size overgrowth. When the Hippo pathway is inactivated at low cell density, YAP/TAZ translocates into the nucleus to bind to the transcription enhancer factor (TEAD/TEF) family of transcriptional factors to promote cell growth and proliferation. YAP/TAZ also interacts with other transcriptional factors or signaling molecules, by which Hippo pathway-mediated processes are interconnected with those of other key signaling cascades, such as those mediated by TGF-beta and Wnt growth factors.
